# Pyruvate metabolism - Candidatus Enterococcus lemimoniae 12C11_DIV0727
KEGG pathway elem00620
Organism: Candidatus Enterococcus lemimoniae 12C11_DIV0727
The steps and any description are KEGG's general ones. This genome's genes are matched to them by orthology.
Only part of this genome's gene assignments is listed here.
Class: Metabolism > Carbohydrate metabolism

Reactions
  Acetaldehyde <=> Acetyl-CoA. Acetaldehyde + CoA + NAD+ <=> Acetyl-CoA + NADH + H+ (R00228, EC 1.2.1.10). Catalysed by acetaldehyde dehydrogenase / alcohol dehydrogenase: A5866_002849.
  Ethanol <=> Acetaldehyde. Ethanol + NAD+ <=> Acetaldehyde + NADH + H+ (R00754, EC 1.1.1.1). Catalysed by acetaldehyde dehydrogenase / alcohol dehydrogenase: A5866_002849.
